Organism: Niallia taxi. Proteins placed by automatic annotation (unreviewed entries).

Sub-pathway: 1,4-dihydroxy-2-naphthoate from chorismate
Step 2 of 7: 2-succinyl-5-enolpyruvyl-6-hydroxy-3-cyclohexene-1-carboxylic-acid synthase (EC 2.2.1.9). Genes: menD (EM808_04980, A0A437KCY4)
  isochorismate + 2-oxoglutarate + H(+) = 5-enolpyruvoyl-6-hydroxy-2-succinyl-cyclohex-3-ene-1-carboxylate + CO2 [RHEA:25593]
Step 3 of 7: 2-succinyl-6-hydroxy-2,4-cyclohexadiene-1-carboxylate synthase (EC 4.2.99.20). Genes: menH (EM808_04985, A0A3S2UGB6)
  5-enolpyruvoyl-6-hydroxy-2-succinyl-cyclohex-3-ene-1-carboxylate = (1R,6R)-6-hydroxy-2-succinyl-cyclohexa-2,4-diene-1-carboxylate + pyruvate [RHEA:25597]
Step 4 of 7: o-succinylbenzoate synthase (EC 4.2.1.113). Genes: menC (EM808_06315, A0A437KDL0)
  (1R,6R)-6-hydroxy-2-succinyl-cyclohexa-2,4-diene-1-carboxylate = 2-succinylbenzoate + H2O [RHEA:10196]
Step 5 of 7: o-succinylbenzoate--CoA ligase (EC 6.2.1.26). Genes: menE (EM808_04995, A0A3S2X453)
  2-succinylbenzoate + ATP + CoA = 2-succinylbenzoyl-CoA + AMP + diphosphate [RHEA:17009]
Step 6 of 7: 1,4-dihydroxy-2-naphthoyl-CoA synthase (EC 4.1.3.36). Genes: menB (EM808_04990, A0A437KD52)
  2-succinylbenzoyl-CoA + H(+) = 1,4-dihydroxy-2-naphthoyl-CoA + H2O [RHEA:26562]

Not placed at a step:
Other members. Genes: menC (EM808_21275, A0A3S2UUS1)

Pathway: 1,4-dihydroxy-2-naphthoate biosynthesis (quinol/quinone metabolism) in Niallia taxi.
